N-acetylneuraminate metabolism in Flagellimonas alvinocaridis

Class: Amino-sugar metabolism. Proteins placed by automatic annotation (unreviewed entries).

Member: N-acylneuraminate cytidylyltransferase (EC 2.7.7.43). Genes: EZV76_06800 (A0A4S8RQT7)
  an N-acylneuraminate + CTP = a CMP-N-acyl-beta-neuraminate + diphosphate [RHEA:11344]
